# Human cytomegalovirus infection - Microtus oregoni (creeping vole)
KEGG pathway morg05163
Organism: Microtus oregoni (creeping vole) (Eukaryotes > Animals > Mammals > Rodents)
The steps and any description are KEGG's general ones. This genome's genes are matched to them by orthology.
Class: Human Diseases > Infectious disease: viral

Interactions and regulation (reference wiring, genes placed by orthology)
  Key: -> activation, -| inhibition, => induced expression, =| repressed expression, --- binding, -+- dissociation, ..> indirect effect, -/- lost interaction, ... state change.
  Pdgfra -> Pik3ca group (Pik3ca, Pik3cb, Pik3r1, Pik3r2, 121441780 [PIK3CA_B_D], 121448116 [PIK3CA_B_D], 121448002 [PIK3R1_2_3]); Grb2/121463365 [GRB2]
  Grb2/121463365 [GRB2] -> Sos1/Sos2
  Sos1/Sos2 -> Hras/Kras/Nras
  Hras/Kras/Nras -> Raf1
  Raf1 -> Map2k1/Map2k2 (phosphorylation)
  Map2k1/Map2k2 -> Mapk3/Mapk1 (phosphorylation)
  Mapk3/Mapk1 -> 121449131 [ELK1]/121452930 [ELK1]; 121444220 [SP1]/121459388 [SP1]
  Pik3ca group -> Phosphatidylinositol-3,4,5-trisphosphate
  Phosphatidylinositol-3,4,5-trisphosphate -> Akt1/Akt3/Akt2
  Akt1/Akt3/Akt2 -> Chuk group (Chuk, Ikbkb, 121437198 [IKBKG], 121440264 [IKBKG]) (phosphorylation)
  Akt1/Akt3/Akt2 -| the complex of Tsc2 + Tsc1
  the complex of Tsc2 + Tsc1 -| Rheb
  Rheb -> Mtor/121448014 [MTOR]
  Mtor/121448014 [MTOR] -| Eif4ebp1 (phosphorylation)
  Mtor/121448014 [MTOR] -> Rps6kb2/Rps6kb1 (phosphorylation)
  Chuk group -> Nfkb1/Rela (indirect effect)
  Egfr -> Grb2/121463365 [GRB2]
  Egfr -> Pik3ca group (indirect effect)
  Tnf -> Tnfrsf1a
  Tnfrsf1a -> the complex of Ripk1 + Tradd + Traf5 + Traf2
  the complex of Ripk1 + Tradd + Traf5 + Traf2 -> Chuk group
  Chuk group phosphorylates Nfkbia
  Nfkbia -+- Nfkb1/Rela
  Nfkb1/Rela => 121456609 [CCL2]/121456831 [CCL2]/121456969 [CCL2]; Ccl5; Il6
  the complex of Itgav + Itgb3 -> Src
  Src -> Rac1 group (Rac1, Rac2, 121444055 [RAC3], 121444624 [RAC3])
  Rac1 group -| Rhoa/121439342 [RHOA]
  Cgas -> Cyclic GMP-AMP
  Cyclic GMP-AMP -> 121443011 [STING1]/121453596 [STING1]
  121443011 [STING1]/121453596 [STING1] -> Tbk1
  Tbk1 -> Irf3 (phosphorylation)
  Irf3 => 121448125 [IFNA] group (121448125 [IFNA], 121448126 [IFNA], 121448127 [IFNA], 121448197 [IFNA], 121448198 [IFNA], 121448492 [IFNA], 121448496 [IFNA], 121448498 [IFNA], 121448501 [IFNA], 121448502 [IFNA], 121448504 [IFNA], 121448505 [IFNA], 121448506 [IFNA], 121448508 [IFNA], 121448509 [IFNA], 121448510 [IFNA], 121448511 [IFNA], 121448512 [IFNA], 121448518 [IFNA], 121448524 [IFNA], 121448832 [IFNA]); Ifnb1
  Il1b -> Il1r1
  Il1r1 -> Chuk group (indirect effect)
  Gnb2 group (Gnb2, Gnb3, Gnb4, Gnb5, Gng2, Gng3, Gng4, Gng5, Gng7, Gng8, Gng10, Gng11, Gng12, Gng14, Gng13, Gngt1, Gngt2, 121441334 [GNB1], 121443529 [GNB1], 121448045 [GNB1], 121432656 [GNG4], 121452966 [GNG5], 121447476 [GNG11], 121462469 [GNG13]) -> Pik3ca group
  Akt1/Akt3/Akt2 -> Chuk group (phosphorylation)
  Gnaq/Gna11 -> Plcb3 group (Plcb3, Plcb1, Plcb4, Plcb2)
  Plcb3 group -> D-myo-Inositol 1,4,5-trisphosphate; Diacylglycerol
  D-myo-Inositol 1,4,5-trisphosphate -> Itpr1/Itpr2/Itpr3
  Calcium cation -> Calml5 group (Calml5, Calm2, Calm1, Calm3, Calml4, 121432747 [CALM], 121462368 [CALM])
  Calml5 group --- Ppp3cb group (Ppp3cb, Ppp3ca, Ppp3cc, Ppp3r2, Ppp3r1)
  Ppp3cb group -> Nfatc1 group (Nfatc1, Nfatc2, Nfatc3, Nfatc4) (dephosphorylation)
  Nfatc1 group => Ptgs2
  Ptgs2 -> Prostaglandin E2 (indirect effect)
  Prostaglandin E2 -> Ptger1 group (Ptger1, Ptger2, Ptger3, Ptger4)
  Ptger1 group -> Gnas/121440831 [GNAS]; Gnai3 group (Gnai3, Gnai2, Gnao1, 121434752 [GNAI], 121437910 [GNAI], 121458947 [GNAI]); Gnb2 group
  Pik3ca group -> Akt1/Akt3/Akt2 (indirect effect)
  Akt1/Akt3/Akt2 -| Gsk3b
  Gsk3b -| Ctnnb1
  Ctnnb1 => Ccnd1/121457865 [CCND1]; Myc
  Gnai3 group -| Adcy1 group (Adcy1, Adcy2, Adcy4, Adcy5, Adcy6, Adcy7, Adcy8, Adcy9, 121439713 [ADCY3], 121439725 [ADCY3])
  Adcy1 group -> Prkacb/Prkaca (indirect effect)
  Prkacb/Prkaca -> Ctnnb1 (indirect effect)
  Gnas/121440831 [GNAS] -> Adcy1 group
  Gna13/121445951 [GNA12]/121464859 [GNA12] -> Arhgef1 group (Arhgef1, Arhgef11, Arhgef12, Akap13)
  Arhgef1 group -> Rhoa/121439342 [RHOA]
  Rhoa/121439342 [RHOA] -> 121443343 [ROCK1] group (121443343 [ROCK1], 121453250 [ROCK1], 121432519 [ROCK2], 121438936 [ROCK2])
  121443343 [ROCK1] group -> Ctnnb1
  Il6 -> Il6r
  Il6r -> Jak1
  Jak1 -> Stat3
  Stat3 => Ccnd1/121457865 [CCND1]; Ptgs2; Vegfa
  Gnb2 group -> Plcb3 group
  Gnb2 group -> Rhoa/121439342 [RHOA] (indirect effect)
  Rhoa/121439342 [RHOA] -> Map2k6 (indirect effect)
  Map2k6 -> Mapk14 group (Mapk14, Mapk13, Mapk12, Mapk11)
  Mapk14 group -> Creb1 group (Creb1, Atf4, Creb3l1, Creb3l4, Creb3, Creb3l3, Creb3l2, Creb5, Atf6b, 121439096 [ATF2], 121439299 [ATF2]) (indirect effect)
  Cxcl12 -> Cxcr4
  Cxcr4 -> Gnb2 group
  Prkacb/Prkaca -> Creb1 group
  Calcium cation -> Prkca/Prkcb/Prkcg
  Prkca/Prkcb/Prkcg -> Ptk2b (indirect effect)
  Ptk2b -> the complex of Ptk2 + Crk/Crkl + Bcar1 + Pxn
  Il10ra/Il10rb -> Jak1
  the complex of Tap1/Tap2 + Tapbp --- the complex of Pdia3 + Calr/121448629 [CALR]
  the complex of Pdia3 + Calr/121448629 [CALR] --- 121435269 [MHC1] group (121435269 [MHC1], 121435270 [MHC1], 121435271 [MHC1], 121435272 [MHC1], 121435273 [MHC1], 121435274 [MHC1], 121435275 [MHC1], 121435277 [MHC1], 121435283 [MHC1], 121435313 [MHC1], 121435364 [MHC1], 121435376 [MHC1], 121435377 [MHC1], 121435378 [MHC1], 121435379 [MHC1], 121435380 [MHC1], 121435381 [MHC1], 121435382 [MHC1], 121435464 [MHC1], 121435500 [MHC1], 121435594 [MHC1], 121435668 [MHC1], 121435669 [MHC1], 121435693 [MHC1], 121435695 [MHC1], 121435698 [MHC1])
  121435269 [MHC1] group --- B2m
  Cdkn2b -| Mdm2
  Mdm2 -| Tp53
  Tp53 => Cdkn1a
  Cdkn1a -| the complex of Cdk4/Cdk6/121461982 [CDK4] + Ccnd1/121457865 [CCND1]
  the complex of Cdk4/Cdk6/121461982 [CDK4] + Ccnd1/121457865 [CCND1] phosphorylates Rb1
  Rb1 -+- E2f1/E2f2/E2f3
  Ccl5 -> 121464505 [CCR3]/121464452 [CCR5]
  Cdkn2b -| the complex of Cdk4/Cdk6/121461982 [CDK4] + Ccnd1/121457865 [CCND1]
  Tnfrsf1a --- Tradd
  Tradd -> Fadd
  Fadd -> 121444834 [CASP8]/121458619 [CASP8]
  121444834 [CASP8]/121458619 [CASP8] -> Bid; Casp3
  Bid -> Bax; Bak1
  Bak1 -> 121434736 [CYC] group (121434736 [CYC], 121435586 [CYC], 121439072 [CYC], 121439303 [CYC], 121439899 [CYC], 121446193 [CYC], 121454900 [CYC], 121455103 [CYC], 121455788 [CYC], 121463471 [CYC])
  121434736 [CYC] group -> Casp9
  Casp9 -> Casp3
  Bax -> 121434736 [CYC] group
  Faslg -> Fas
  Fas -> Fadd

Genes
  121441780: phosphatidylinositol 4,5-bisphosphate 3-kinase catalytic subunit delta isoform-like [K00922; EC 2.7.1.153]
  121448116: phosphatidylinositol 4,5-bisphosphate 3-kinase catalytic subunit delta isoform isoform X1 [K00922; EC 2.7.1.153]
  Pik3ca (121453059): phosphatidylinositol 4,5-bisphosphate 3-kinase catalytic subunit alpha isoform [K00922; EC 2.7.1.153]
  Pik3cb (121464321): phosphatidylinositol 4,5-bisphosphate 3-kinase catalytic subunit beta isoform isoform X1 [K00922; EC 2.7.1.153]
  121461982: cyclin-dependent kinase 4-like [K02089; EC 2.7.11.22]
  Cdk4 (121463961): cyclin-dependent kinase 4 [K02089; EC 2.7.11.22]
  Cdk6 (121463532): cyclin-dependent kinase 6 [K02091; EC 2.7.11.22]
  Ctnnb1 (121464283): catenin beta-1 [K02105]
  Bax (121449799): apoptosis regulator BAX isoform X1 [K02159]
  Calml5 (121432548): calmodulin-like protein 5 isoform X1 [K02183]
  121432747: calmodulin-like protein 3 [K02183]
  Calm2 (121432887): calmodulin-2 [K02183]
  Calm1 (121434435): calmodulin-1 [K02183]
  Calm3 (121449209): calmodulin-3 [K02183]
  121462368: calmodulin-1 [K02183]
  Calml4 (121465992): calmodulin-like protein 4 isoform X1 [K02183]
  Casp3 (121433874): caspase-3 [K02187; EC 3.4.22.56]
  Fadd (121457709): FAS-associated death domain protein [K02373]
  Nfkb1 (121450269): nuclear factor NF-kappa-B p105 subunit isoform X1 [K02580]
  121448002: phosphatidylinositol 3-kinase regulatory subunit gamma isoform X1 [K02649]
  Pik3r1 (121455952): phosphatidylinositol 3-kinase regulatory subunit alpha isoform X1 [K02649]
  Pik3r2 (121462841): phosphatidylinositol 3-kinase regulatory subunit beta [K02649]
  Prkca (121436286): protein kinase C alpha type [K02677; EC 2.7.11.13]
  Hras (121458090): GTPase HRas [K02833]
  Ripk1 (121433918): receptor-interacting serine/threonine-protein kinase 1 isoform X1 [K02861; EC 2.7.11.1]
  Gsk3b (121461919): glycogen synthase kinase-3 beta isoform X1 [K03083; EC 2.7.11.26]
  Sos1 (121432861): son of sevenless homolog 1 isoform X1 [K03099]
  Sos2 (121452307): son of sevenless homolog 2 isoform X1 [K03099]
  Tnf (121435312): tumor necrosis factor isoform X1 [K03156]
  Tnfrsf1a (121435813): LOW QUALITY PROTEIN: tumor necrosis factor receptor superfamily member 1A [K03158]
  Tradd (121447075): tumor necrosis factor receptor type 1-associated DEATH domain protein [K03171]
  Traf2 (121463096): TNF receptor-associated factor 2 [K03173; EC 2.3.2.27]
  121464505: C-C chemokine receptor type 3 [K04178]
  121464452: C-C chemokine receptor type 5 [K04180]
  Cxcr4 (121446134): C-X-C chemokine receptor type 4 [K04189]
  Ptger1 (121455672): prostaglandin E receptor 1 [K04258]
  Ptger2 (121435087): prostaglandin E receptor 2 [K04259]
  Ptger3 (121449314): prostaglandin E receptor 3 [K04260]
  Ptger4 (121433098): prostaglandin E2 receptor EP4 subtype [K04261]
  Prkacb (121451033): cAMP-dependent protein kinase catalytic subunit beta isoform X1 [K04345; EC 2.7.11.11]
  Prkaca (121455756): cAMP-dependent protein kinase catalytic subunit alpha [K04345; EC 2.7.11.11]
  121445951: guanine nucleotide-binding protein subunit alpha-12 [K04346]
  121464859: guanine nucleotide-binding protein subunit alpha-12 [K04346]
  Gng12 (121434081): guanine nucleotide-binding protein G(I)/G(S)/G(O) subunit gamma-12 [K04347]
  Gng14 (121447130): putative guanine nucleotide-binding protein G(I)/G(S)/G(O) subunit gamma-14 [K04347]
  Ppp3cb (121438600): serine/threonine-protein phosphatase 2B catalytic subunit beta isoform isoform X1 [K04348; EC 3.1.3.16]
  Ppp3ca (121453244): serine/threonine-protein phosphatase 2B catalytic subunit alpha isoform isoform X1 [K04348; EC 3.1.3.16]
  Ppp3cc (121461739): serine/threonine-protein phosphatase 2B catalytic subunit gamma isoform isoform X1 [K04348; EC 3.1.3.16]
  Egfr (121459895): epidermal growth factor receptor isoform X1 [K04361; EC 2.7.10.1]
  Pdgfra (121460639): platelet-derived growth factor receptor alpha [K04363; EC 2.7.10.1]
  Grb2 (121436142): growth factor receptor-bound protein 2 [K04364]
  121463365: growth factor receptor-bound protein 2-like [K04364]
  Raf1 (121443425): RAF proto-oncogene serine/threonine-protein kinase isoform X1 [K04366; EC 2.7.11.1]
  Map2k1 (121466018): dual specificity mitogen-activated protein kinase kinase 1 [K04368; EC 2.7.12.2]
  Map2k2 (121459389): dual specificity mitogen-activated protein kinase kinase 2 [K04369; EC 2.7.12.2]
  Mapk3 (121458143): mitogen-activated protein kinase 3 [K04371; EC 2.7.11.24]
  Mapk1 (121464725): mitogen-activated protein kinase 1 [K04371; EC 2.7.11.24]
  Atf4 (121461039): cyclic AMP-dependent transcription factor ATF-4 [K04374]
  121449131: ETS domain-containing protein Elk-1 [K04375]
  121452930: ETS domain-containing protein Elk-1-like [K04375]
  Myc (121461531): myc proto-oncogene protein [K04377]
  Il1r1 (121450585): interleukin-1 receptor type 1 isoform X1 [K04386]
  Faslg (121455415): tumor necrosis factor ligand superfamily member 6 [K04389]
  Fas (121454281): tumor necrosis factor receptor superfamily member 6 [K04390]
  Rac1 (121464919): ras-related C3 botulinum toxin substrate 1 [K04392]
  121444834: caspase-8-like [K04398; EC 3.4.22.61]
  121458619: caspase-8-like [K04398; EC 3.4.22.61]
  Casp9 (121448746): caspase-9 isoform X1 [K04399; EC 3.4.22.62]
  Map2k6 (121436314): dual specificity mitogen-activated protein kinase kinase 6 isoform X1 [K04433; EC 2.7.12.2]
  Crk (121456193): adapter molecule crk isoform X1 [K04438]
  Crkl (121464797): crk-like protein [K04438]
  Mapk14 (121435212): mitogen-activated protein kinase 14 isoform X1 [K04441; EC 2.7.11.24]
  Mapk13 (121435574): mitogen-activated protein kinase 13 [K04441; EC 2.7.11.24]
  Mapk12 (121461212): mitogen-activated protein kinase 12 isoform X1 [K04441; EC 2.7.11.24]
  Mapk11 (121461365): mitogen-activated protein kinase 11 isoform X1 [K04441; EC 2.7.11.24]
  Nfatc1 (121440145): nuclear factor of activated T-cells, cytoplasmic 1 isoform X1 [K04446]
  121439096: cyclic AMP-dependent transcription factor ATF-2 isoform X1 [K04450]
  121439299: cyclic AMP-dependent transcription factor ATF-2 isoform X1 [K04450]
  Tp53 (121456449): cellular tumor antigen p53 isoform X1 [K04451]
  Akt1 (121434429): RAC-alpha serine/threonine-protein kinase [K04456; EC 2.7.11.1]
  Akt3 (121435875): RAC-gamma serine/threonine-protein kinase isoform X1 [K04456; EC 2.7.11.1]
  Akt2 (121449224): RAC-beta serine/threonine-protein kinase isoform X1 [K04456; EC 2.7.11.1]
  Chuk (121454691): inhibitor of nuclear factor kappa-B kinase subunit alpha isoform X1 [K04467; EC 2.7.11.10]
  Ccnd1 (121454505): G1/S-specific cyclin-D1 [K04503]
  121457865: G1/S-specific cyclin-D1 [K04503]
  121439342: transforming protein RhoA-like isoform X1 [K04513]
  Rhoa (121464173): transforming protein RhoA [K04513]
  121443343: Rho-associated protein kinase 1 [K04514; EC 2.7.11.39]
  121453250: Rho-associated protein kinase 1 [K04514; EC 2.7.11.39]
  Il1b (121460531): interleukin-1 beta [K04519]
  Gnao1 (121446774): guanine nucleotide-binding protein G(o) subunit alpha isoform X1 [K04534]
  121441334: guanine nucleotide-binding protein G(I)/G(S)/G(T) subunit beta-1-like [K04536]
  121443529: guanine nucleotide-binding protein G(I)/G(S)/G(T) subunit beta-1 [K04536]
  121448045: guanine nucleotide-binding protein G(I)/G(S)/G(T) subunit beta-1 [K04536]
  Gnb2 (121445292): guanine nucleotide-binding protein G(I)/G(S)/G(T) subunit beta-2 [K04537]
  Gnb4 (121452935): guanine nucleotide-binding protein subunit beta-4 isoform X1 [K04538]
  Gnb5 (121466217): guanine nucleotide-binding protein subunit beta-5 [K04539]
  Gng3 (121454312): guanine nucleotide-binding protein G(I)/G(S)/G(O) subunit gamma-3 [K04540]
  121432656: guanine nucleotide-binding protein G(I)/G(S)/G(O) subunit gamma-4 [K04541]
  Gng4 (121432753): guanine nucleotide-binding protein G(I)/G(S)/G(O) subunit gamma-4 [K04541]
  Gng5 (121447724): guanine nucleotide-binding protein G(I)/G(S)/G(O) subunit gamma-5 [K04542]
  121452966: guanine nucleotide-binding protein G(I)/G(S)/G(O) subunit gamma-5 [K04542]
  Gng7 (121459792): guanine nucleotide-binding protein G(I)/G(S)/G(O) subunit gamma-7 [K04543]
  Gng8 (121450195): guanine nucleotide-binding protein G(I)/G(S)/G(O) subunit gamma-8 [K04544]
  Gng10 (121451544): guanine nucleotide-binding protein G(I)/G(S)/G(O) subunit gamma-10 [K04545]
  121447476: guanine nucleotide-binding protein G(I)/G(S)/G(O) subunit gamma-11 [K04546]
  Gng11 (121463435): guanine nucleotide-binding protein G(I)/G(S)/G(O) subunit gamma-11 [K04546]
  121462469: guanine nucleotide-binding protein G(I)/G(S)/G(O) subunit gamma-13 [K04547]
  Gng13 (121463952): guanine nucleotide-binding protein G(I)/G(S)/G(O) subunit gamma-13 [K04547]
  Gngt1 (121463507): guanine nucleotide-binding protein G(T) subunit gamma-T1 [K04548]
  Gngt2 (121456481): guanine nucleotide-binding protein G(I)/G(S)/G(O) subunit gamma-T2 [K04549]
  121434752: guanine nucleotide-binding protein G(i) subunit alpha-1 [K04630]
  121437910: guanine nucleotide-binding protein G(i) subunit alpha-3 [K04630]
  Gnai3 (121446778): guanine nucleotide-binding protein G(i) subunit alpha-3 [K04630]
  121458947: guanine nucleotide-binding protein G(i) subunit alpha-1 [K04630]
  Gnai2 (121464390): guanine nucleotide-binding protein G(i) subunit alpha-2 [K04630]
  Gnas (121440830): guanine nucleotide-binding protein G(s) subunit alpha isoforms XLas isoform X1 [K04632]
  121440831: neuroendocrine secretory protein 55-like [K04632]
  Gnaq (121454687): guanine nucleotide-binding protein G(q) subunit alpha [K04634]
  Gna11 (121459559): guanine nucleotide-binding protein subunit alpha-11 [K04635]
  Gna13 (121436098): guanine nucleotide-binding protein subunit alpha-13 [K04639]
  121444220: transcription factor Sp1 [K04684]
  121459388: transcription factor Sp1-like [K04684]
  Rps6kb2 (121454174): ribosomal protein S6 kinase beta-2 isoform X1 [K04688; EC 2.7.11.1]
  Rps6kb1 (121457121): ribosomal protein S6 kinase beta-1 isoform X1 [K04688; EC 2.7.11.1]
  Stat3 (121442318): signal transducer and activator of transcription 3 isoform X1 [K04692]
  Bid (121443582): BH3 interacting domain death agonist [K04726]
  Nfkbia (121452602): NF-kappa-B inhibitor alpha [K04734]
  Rela (121454688): transcription factor p65 isoform X1 [K04735]
  Itpr1 (121440758): inositol 1,4,5-trisphosphate receptor type 1 isoform X1 [K04958]
  Itpr2 (121433763): inositol 1,4,5-trisphosphate receptor type 2 [K04959]
  Itpr3 (121435401): inositol 1,4,5-trisphosphate receptor type 3 isoform X1 [K04960]
  Cxcr2 (121447623): C-X-C chemokine receptor type 2 [K05050]
  Il6r (121451024): interleukin-6 receptor subunit alpha [K05055]
  Il10ra (121438322): interleukin 10 receptor alpha [K05134]
  Il10rb (121461782): interleukin 10 receptor beta [K05135]
  Il6 (121439902): interleukin-6 [K05405]
  Tbk1 (121461912): serine/threonine-protein kinase TBK1 [K05410; EC 2.7.11.10]
  Irf3 (121451666): interferon regulatory factor 3 [K05411]
  121448125: interferon alpha-12-like [K05414]
  121448126: interferon alpha-12-like [K05414]
  121448127: interferon alpha-1-like [K05414]
  121448197: interferon alpha-12-like [K05414]
  121448198: interferon alpha-12-like [K05414]
  121448492: interferon alpha-12-like [K05414]
  121448496: interferon alpha-12-like [K05414]
  121448498: interferon alpha-12-like [K05414]
  121448501: interferon alpha-12-like [K05414]
  121448502: interferon alpha-12-like [K05414]
  121448504: interferon alpha-12 [K05414]
  121448505: interferon alpha-12-like [K05414]
  121448506: interferon alpha-12-like [K05414]
  121448508: interferon alpha-12-like [K05414]
  121448509: interferon alpha-12-like [K05414]
  121448510: interferon alpha-12-like [K05414]
  121448511: interferon alpha-12-like [K05414]
  121448512: interferon alpha-12-like [K05414]
  121448518: interferon alpha-12-like [K05414]
  121448524: interferon alpha-12-like [K05414]
  121448832: interferon alpha-1-like [K05414]
  Ifnb1 (121447990): interferon beta [K05415]
  Vegfa (121450557): vascular endothelial growth factor A isoform X1 [K05448]
  Cx3cl1 (121447055): C-X3-C motif chemokine 1 [K05508]
  Tap1 (121435237): ATP-binding cassette, subfamily B (MDR/TAP), member 2 [K05653; EC 7.4.2.14]
  Tap2 (121435242): ATP-binding cassette, subfamily B (MDR/TAP), member 3 [K05654; EC 7.4.2.14]
  Src (121460112): proto-oncogene tyrosine-protein kinase Src isoform X1 [K05704; EC 2.7.10.2]
  Ptk2 (121461246): focal adhesion kinase 1 isoform X1 [K05725; EC 2.7.10.2]
  Bcar1 (121446990): breast cancer anti-estrogen resistance protein 1 isoform X1 [K05726]
  Pxn (121445985): paxillin isoform X1 [K05760]
  Plcb3 (121454560): 1-phosphatidylinositol 4,5-bisphosphate phosphodiesterase beta-3 [K05858; EC 3.1.4.11]
  Plcb1 (121460033): 1-phosphatidylinositol 4,5-bisphosphate phosphodiesterase beta-1 isoform X1 [K05858; EC 3.1.4.11]
  Plcb4 (121460541): 1-phosphatidylinositol 4,5-bisphosphate phosphodiesterase beta-4 isoform X1 [K05858; EC 3.1.4.11]
  Plcb2 (121465646): 1-phosphatidylinositol 4,5-bisphosphate phosphodiesterase beta-2 isoform X1 [K05858; EC 3.1.4.11]
  Creb1 (121433487): cyclic AMP-responsive element-binding protein 1 isoform X1 [K05870]
  Ptk2b (121455807): focal adhesion kinase 2 [K05871; EC 2.7.10.2]
  Ppp3r2 (121451753): calcineurin subunit B type 2 [K06268]
  Ppp3r1 (121459616): calcineurin subunit B type 1 [K06268]
  Itgav (121439259): integrin alpha-V isoform X1 [K06487]
  Itgb3 (121436323): integrin beta-3 [K06493]
  Rb1 (121459112): retinoblastoma-associated protein [K06618]
  E2f3 (121434086): transcription factor E2F3 isoform X1 [K06620]
  Cdkn2b (121448689): cyclin-dependent kinase 4 inhibitor B isoform X1 [K06621]
  Cdkn1a (121435589): cyclin-dependent kinase inhibitor 1 [K06625]
  Mdm2 (121460179): E3 ubiquitin-protein ligase Mdm2 [K06643; EC 2.3.2.27]
  121435269: H-2 class I histocompatibility antigen, Q10 alpha chain-like isoform X1 [K06751]
  121435270: H-2 class I histocompatibility antigen, Q10 alpha chain-like isoform X1 [K06751]
  121435271: H-2 class I histocompatibility antigen, Q10 alpha chain-like isoform X1 [K06751]
  121435272: H-2 class I histocompatibility antigen, Q10 alpha chain-like isoform X1 [K06751]
  121435273: H-2 class I histocompatibility antigen, Q10 alpha chain-like isoform X1 [K06751]
  121435274: H-2 class I histocompatibility antigen, Q10 alpha chain-like isoform X1 [K06751]
  121435275: H-2 class I histocompatibility antigen, Q10 alpha chain-like isoform X1 [K06751]
  121435277: RT1 class I histocompatibility antigen, AA alpha chain-like isoform X1 [K06751]
  121435283: H-2 class I histocompatibility antigen, Q10 alpha chain-like isoform X1 [K06751]
  121435313: H-2 class I histocompatibility antigen, Q10 alpha chain-like [K06751]
  121435364: class I histocompatibility antigen, Non-RT1.A alpha-1 chain-like isoform X1 [K06751]
  121435376: class I histocompatibility antigen, Non-RT1.A alpha-1 chain-like isoform X1 [K06751]
  121435377: H-2 class I histocompatibility antigen, Q10 alpha chain-like isoform X1 [K06751]
  121435378: H-2 class I histocompatibility antigen, Q10 alpha chain-like [K06751]
  121435379: H-2 class I histocompatibility antigen, D-37 alpha chain-like [K06751]
  121435380: H-2 class I histocompatibility antigen, L-D alpha chain-like [K06751]
  121435381: H-2 class I histocompatibility antigen, L-D alpha chain-like isoform X1 [K06751]
  121435382: H-2 class I histocompatibility antigen, D-37 alpha chain-like isoform X1 [K06751]
  121435464: class I histocompatibility antigen, B alpha chain-like [K06751]
  121435500: patr class I histocompatibility antigen, A-126 alpha chain-like [K06751]
  121435594: patr class I histocompatibility antigen, A-2 alpha chain-like [K06751]
  121435668: class I histocompatibility antigen, Gogo-B*0103 alpha chain-like [K06751]
  121435669: H-2 class I histocompatibility antigen, Q10 alpha chain-like [K06751]
  121435693: saoe class I histocompatibility antigen, A alpha chain-like [K06751]
  121435695: putative HLA class I histocompatibility antigen, alpha chain H [K06751]
  121435698: patr class I histocompatibility antigen, A-126 alpha chain-like [K06751]
  Mtor (121441746): serine/threonine-protein kinase mTOR [K07203; EC 2.7.11.1]
  121448014: serine/threonine-protein kinase mTOR [K07203; EC 2.7.11.1]
  Eif4ebp1 (121462285): eukaryotic translation initiation factor 4E-binding protein 1 [K07205]
  Tsc1 (121462616): hamartin isoform X1 [K07206]
  Tsc2 (121463682): tuberin isoform X1 [K07207]
  Rheb (121439898): GTP-binding protein Rheb [K07208]
  Ikbkb (121462326): inhibitor of nuclear factor kappa-B kinase subunit beta [K07209; EC 2.7.11.10]
  121437198: inhibitor of nuclear factor kappa-B kinase subunit gamma [K07210]
  121440264: inhibitor of nuclear factor kappa-B kinase subunit gamma [K07210]
  Arhgef12 (121452019): rho guanine nucleotide exchange factor 12 isoform X1 [K07532]
  Gnb3 (121437224): guanine nucleotide-binding protein G(I)/G(S)/G(T) subunit beta-3 [K07825]
  Gng2 (121438645): guanine nucleotide-binding protein G(I)/G(S)/G(O) subunit gamma-2 [K07826]
  Kras (121466497): GTPase KRas isoform X1 [K07827]
  Nras (121437938): GTPase NRas [K07828]
  Rac2 (121461239): ras-related C3 botulinum toxin substrate 2 [K07860]
  121444055: Ras-related C3 botulinum toxin substrate 3 [K07861]
  121444624: Ras-related C3 botulinum toxin substrate 3 [K07861]
  Adcy1 (121459308): adenylate cyclase type 1 [K08041; EC 4.6.1.1]
  Adcy2 (121433645): adenylate cyclase type 2 [K08042; EC 4.6.1.1]
  121439713: adenylate cyclase 3 [K08043; EC 4.6.1.1]
  121439725: adenylate cyclase 3 [K08043; EC 4.6.1.1]
  Adcy4 (121434995): adenylate cyclase type 4 [K08044; EC 4.6.1.1]
  Adcy5 (121461694): adenylate cyclase type 5 [K08045; EC 4.6.1.1]
  Adcy6 (121441427): adenylate cyclase type 6 isoform X1 [K08046; EC 4.6.1.1]
  Adcy7 (121446853): adenylate cyclase type 7 [K08047; EC 4.6.1.1]
  Adcy8 (121461516): adenylate cyclase type 8 isoform X1 [K08048; EC 4.6.1.1]
  Adcy9 (121463621): adenylate cyclase type 9 isoform X1 [K08049; EC 4.6.1.1]
  B2m (121465699): beta-2-microglobulin [K08055]
  Pdia3 (121465639): protein disulfide-isomerase A3 [K08056; EC 5.3.4.1]
  Calr (121447496): calreticulin [K08057]
  121448629: calreticulin-like [K08057]
  Tapbp (121435261): TAP binding protein (tapasin) [K08058]
  121434736: cytochrome c, somatic [K08738]
  121435586: cytochrome c, somatic-like [K08738]
  121439072: cytochrome c, testis-specific [K08738]
  121439303: cytochrome c, testis-specific [K08738]
  121439899: cytochrome c, somatic [K08738]
  121446193: cytochrome c, somatic-like [K08738]
  121454900: cytochrome c, somatic-like [K08738]
  121455103: cytochrome c, somatic [K08738]
  121455788: cytochrome c, somatic-like [K08738]
  121463471: cytochrome c, somatic-like [K08738]
  Creb5 (121439698): cyclic AMP-responsive element-binding protein 5 isoform X1 [K09047]
  Creb3l1 (121437635): cyclic AMP-responsive element-binding protein 3-like protein 1 [K09048]
  Creb3l4 (121450873): cyclic AMP-responsive element-binding protein 3-like protein 4 [K09048]
  Creb3 (121458259): cyclic AMP-responsive element-binding protein 3 [K09048]
  Creb3l3 (121459918): cyclic AMP-responsive element-binding protein 3-like protein 3 isoform X1 [K09048]
  Creb3l2 (121463404): cyclic AMP-responsive element-binding protein 3-like protein 2 [K09048]
  Atf6b (121435241): cyclic AMP-dependent transcription factor ATF-6 beta isoform X1 [K09049]
  E2f2 (121448904): transcription factor E2F2 isoform X1 [K09389]
  Traf5 (121435869): TNF receptor-associated factor 5 [K09849]
  Cxcl12 (121437111): C-X-C motif chemokine 12 [K10031]
  Jak1 (121448662): tyrosine-protein kinase JAK1 [K11217; EC 2.7.10.2]
  Ptgs2 (121455411): prostaglandin G/H synthase 2 [K11987; EC 1.14.99.1]
  Arhgef1 (121450100): rho guanine nucleotide exchange factor 1 isoform X1 [K12330]
  Arhgef11 (121450428): rho guanine nucleotide exchange factor 11 isoform X1 [K12331]
  Ccl5 (121457011): C-C motif chemokine 5 [K12499]
  121443011: stimulator of interferon genes protein-like [K12654]
  121453596: stimulator of interferon genes protein-like [K12654]
  121456864: C-C motif chemokine 4-like isoform X1 [K12964]
  121456879: C-C motif chemokine 4-like isoform X1 [K12964]
  121456922: C-C motif chemokine 4-like isoform X1 [K12964]
  121456991: C-C motif chemokine 4-like [K12964]
  Bak1 (121435620): bcl-2 homologous antagonist/killer [K14021]
  121456609: C-C motif chemokine 2-like isoform X1 [K14624]
  121456831: C-C motif chemokine 12-like [K14624]
  121456969: C-C motif chemokine 12-like [K14624]
  Akap13 (121450086): A-kinase anchor protein 13 isoform X1 [K16529]
  Nfatc2 (121460203): nuclear factor of activated T-cells, cytoplasmic 2 [K17332]
  Nfatc3 (121447567): nuclear factor of activated T-cells, cytoplasmic 3 isoform X1 [K17333]
  Nfatc4 (121434994): nuclear factor of activated T-cells, cytoplasmic 4 [K17334]
  121432519: Rho-associated protein kinase 2 [K17388; EC 2.7.11.39]
  121438936: Rho-associated protein kinase 2 [K17388; EC 2.7.11.39]
  E2f1 (121460216): transcription factor E2F1 [K17454]
  Cgas (121466160): cyclic GMP-AMP synthase [K17834; EC 2.7.7.86]
  Prkcb (121458065): protein kinase C beta type [K19662; EC 2.7.11.13]
  Prkcg (121449728): protein kinase C gamma type [K19663; EC 2.7.11.13]
  Tapbpl (121465382): tapasin-related protein [K28445]
